Organism: Heterocephalus glaber
Source: Rat Genome Database Pathway Ontology annotations
Evidence codes: ISO sequence orthology

Genes annotated directly (1):
- Pink1 (PTEN induced kinase 1): ISO PMID:21613270

Further genes annotated to more specific terms (47):
Mff Dctn3 Dync1li1 Dynll2 Dnm1l Kif5a Kif1b Dynll1 Dynlt1 Rhot1 Fez1 Actr10 Phb2 Rhot2 Dctn4 Dync1i1 Dctn6 Dctn1 Dynlt3 Sh3glb1 Dync1i2 Trak2 Actb Dync1li2 Opa1
Dynlrb1 Actr1a Mfn2 Pld6 Dctn5 Mfn1 Trak1 Gdap1 Stoml2 Mief1 Sybu Mief2 Kif5c Capza1 Snph Fis1 Dync1h1 Kif5b LOC101698338 Dctn2 Mtfp1 Dynlrb2

Pathway: mitochondria dynamics pathway
The interplay of mitochondria fission and fusion and mitochondria trafficking to properly respond to cellular needs. Mitochondria tend to form reticular networks, regulated through the coordination of fission, fusion and redistribution.
Identifier: PW:0001961
Parent terms: part of mitochondria homeostasis pathway
Child terms with annotated genes: mitochondria fission pathway (8); mitochondria fusion pathway (6); mitochondria transport pathway (33)
